Organism: Xenorhabdus szentirmaii DSM 16338. Proteins placed by automatic annotation (unreviewed entries).

Member: ribonucleoside-diphosphate reductase (EC 1.17.4.1). Genes: nrdA (XSR1_160026, W1ITN7), nrdA (XSR1_100087, W1ITV3)
  a 2'-deoxyribonucleoside 5'-diphosphate + [thioredoxin]-disulfide + H2O = a ribonucleoside 5'-diphosphate + [thioredoxin]-dithiol [RHEA:23252]
Other members. Genes: nrdB (XSR1_100086, W1IV07), nrdB (XSR1_160027, W1IX67)

Pathway: DNA replication (genetic information processing) in Xenorhabdus szentirmaii DSM 16338.
